# Nucleotide metabolism > purines > ribonucleotide (RN) anabolism > adenylosuccinate synthase

Organism: Chlamydomonas reinhardtii
Source: MapMan bin assignment (PLAZA 5.0)

Genes assigned to this bin (1):
- CHLRE_17g734100v5 (uncharacterized protein)

Identifier: 6.1.1.10
Parent bin: Nucleotide metabolism > purines > ribonucleotide (RN) anabolism
